Pathway: Virion - Flavivirus and Alphavirus - Etheostoma cragini (Arkansas darter)
KEGG pathway ecra03264
Organism: Etheostoma cragini (Arkansas darter) (Eukaryotes > Animals > Fishes > other Teleostei)
The steps and any description are KEGG's general ones. This genome's genes are matched to them by orthology.
Class: Genetic Information Processing > Information processing in viruses

Genes
* phb1 (117958446): prohibitin 1 [K17080]
